MapMan bin: Nucleotide metabolism > purines > extracellular ATP > adenosine proton symporter (ENT3)
Species: Populus trichocarpa
Database: MapMan bin assignment (PLAZA 5.0)
Identifier: 6.1.6.3
Parent bin: Nucleotide metabolism > purines > extracellular ATP

Genes assigned to this bin (5):
LOC7494325, LOC7458856, LOC7490776, Potri.011G041112, LOC7494326
